# Multi-process regulation > phosphatidylinositol and inositol phosphate system > degradation > inositol-phosphate monophosphatase (IMPL)

Organism: Oryza sativa Kitaake
Source: MapMan bin assignment (PLAZA 5.0)

Genes assigned to this bin (1):
- OsKitaake02g055700

Identifier: 27.5.2.2
Parent bin: Multi-process regulation > phosphatidylinositol and inositol phosphate system > degradation
